Glycine, serine and threonine metabolism - Glutamicibacter ectropisis
KEGG pathway gey00260
Organism: Glutamicibacter ectropisis (Prokaryotes > Bacteria > Actinomycetota > Glutamicibacter)
The steps and any description are KEGG's general ones. This genome's genes are matched to them by orthology.
Only part of this genome's gene assignments is listed here.
Class: Metabolism > Amino acid metabolism

Betaine degradation, bacteria, betaine => pyruvate (module M00975, complete in this genome)
1) Betaine => N,N-Dimethylglycine. Reaction R13016.
2) N,N-Dimethylglycine => Sarcosine. Reaction R01564 or R01565 or R13028.
3) Sarcosine => Glycine. Sarcosine + H2O + Oxygen <=> Glycine + Formaldehyde + Hydrogen peroxide (R00610, EC 1.5.3.1). Catalysed by sarcosine oxidase, subunit gamma: soxG (QMQ05_13460). Alternatively: Sarcosine + Tetrahydrofolate + Oxygen <=> Glycine + 5,10-Methylenetetrahydrofolate + Hydrogen peroxide (R12967, EC 1.5.3.24). Catalysed by sarcosine oxidase, subunit gamma: soxG.
4) Glycine <=> L-Serine. 5,10-Methylenetetrahydrofolate + Glycine + H2O <=> Tetrahydrofolate + L-Serine (R00945, EC 2.1.2.1). Catalysed by glycine hydroxymethyltransferase: glyA (QMQ05_12960), glyA (QMQ05_15575).
5) L-Serine => Pyruvate. L-Serine <=> Pyruvate + Ammonia (R00220, EC 4.3.1.17, 4.3.1.19). Catalysed by L-serine dehydratase: QMQ05_12955; threonine dehydratase: ilvA (QMQ05_03600).

Serine biosynthesis, glycerate-3P => serine (module M00020, complete in this genome)
1) 3-Phospho-D-glycerate <=> 3-Phosphonooxypyruvate. 3-Phospho-D-glycerate + NAD+ <=> 3-Phosphonooxypyruvate + NADH + H+ (R01513, EC 1.1.1.95). Catalysed by D-3-phosphoglycerate dehydrogenase / 2-oxoglutarate reductase: serA (QMQ05_06905).
2) 3-Phosphonooxypyruvate <=> O-Phospho-L-serine. O-Phospho-L-serine + 2-Oxoglutarate <=> 3-Phosphonooxypyruvate + L-Glutamate (R04173, EC 2.6.1.52). Catalysed by phosphoserine aminotransferase: serC (QMQ05_02840).
3) O-Phospho-L-serine => L-Serine. O-Phospho-L-serine + H2O <=> L-Serine + Orthophosphate (R00582, EC 3.1.3.3). Catalysed by phosphoserine phosphatase: serB (QMQ05_07790).

Glycine cleavage system (module M00621, complete in this genome)
1) Glycine + Lipoylprotein <=> [Protein]-S8-aminomethyldihydrolipoyllysine + CO2 (R03425, EC 1.4.4.2). Catalysed by glycine cleavage system P protein (glycine dehydrogenase): gcvP (QMQ05_12975).
2) [Protein]-S8-aminomethyldihydrolipoyllysine + Tetrahydrofolate <=> Dihydrolipoylprotein + 5,10-Methylenetetrahydrofolate + Ammonia (R04125, EC 2.1.2.10). Catalysed by glycine cleavage system T protein (aminomethyltransferase): gcvT (QMQ05_12970).
3) Dihydrolipoylprotein => Lipoylprotein. Dihydrolipoylprotein + NAD+ <=> Lipoylprotein + NADH + H+ (R03815, EC 1.8.1.4). Catalysed by dihydrolipoyl dehydrogenase: lpdA (QMQ05_10020).
4) From the substrate of step 2: Glycine + Tetrahydrofolate => Ammonia + 5,10-Methylenetetrahydrofolate. Glycine + Tetrahydrofolate + NAD+ <=> 5,10-Methylenetetrahydrofolate + Ammonia + CO2 + NADH + H+ (R01221, EC 1.4.1.27). Catalysed by glycine cleavage system P protein (glycine dehydrogenase): gcvP; dihydrolipoyl dehydrogenase: lpdA; glycine cleavage system T protein (aminomethyltransferase): gcvT; glycine cleavage system H protein: gcvH (QMQ05_12965).

Threonine biosynthesis, aspartate => homoserine => threonine (module M00018, partly present)
1) L-Aspartate => 4-Phospho-L-aspartate. ATP + L-Aspartate <=> ADP + 4-Phospho-L-aspartate (R00480, EC 2.7.2.4). Catalysed by aspartate kinase: QMQ05_01865.
2) 4-Phospho-L-aspartate => L-Aspartate 4-semialdehyde. L-Aspartate 4-semialdehyde + Orthophosphate + NADP+ <=> 4-Phospho-L-aspartate + NADPH + H+ (R02291, EC 1.2.1.11). Catalysed by aspartate-semialdehyde dehydrogenase: asd (QMQ05_11815).
3) L-Aspartate 4-semialdehyde <=> L-Homoserine. Reaction R01773 or R01775.
4) L-Homoserine => O-Phospho-L-homoserine. ATP + L-Homoserine <=> ADP + O-Phospho-L-homoserine (R01771, EC 2.7.1.39). Catalysed by homoserine kinase: thrB (QMQ05_06085).
5) O-Phospho-L-homoserine => L-Threonine. O-Phospho-L-homoserine + H2O <=> L-Threonine + Orthophosphate (R01466, EC 4.2.3.1). Catalysed by threonine synthase: thrC (QMQ05_06080).

Further reactions
L-Threonine => 2-Oxobutanoate. L-Threonine <=> 2-Oxobutanoate + Ammonia (R00996, EC 4.3.1.19). Catalysed by threonine dehydratase: ilvA.
L-Threonine => L-2-Amino-3-oxobutanoic acid. L-Threonine + NAD+ <=> L-2-Amino-3-oxobutanoic acid + NADH + H+ (R01465, EC 1.1.1.103). Catalysed by threonine 3-dehydrogenase: tdh (QMQ05_04180).
L-Serine => L-Tryptophan. L-Serine + Indoleglycerol phosphate <=> L-Tryptophan + D-Glyceraldehyde 3-phosphate + H2O (R02722, EC 4.2.1.20). Catalysed by tryptophan synthase alpha chain: trpA (QMQ05_09595).

Modules complete in this genome
Serine biosynthesis, glycerate-3P => serine (M00020)
Glycine cleavage system (M00621)
Betaine degradation, bacteria, betaine => pyruvate (M00975)
